Organism: Streptomyces globosus. Proteins placed by automatic annotation (unreviewed entries).

Member: molybdopterin molybdotransferase (EC 2.10.1.1). Genes: C0216_00290 (A0A344TTW3), C0216_27735 (A0A344U753)
  adenylyl-molybdopterin + molybdate = Mo-molybdopterin + AMP + H(+) [RHEA:35047]
Member: GTP 3',8-cyclase (EC 4.1.99.22). Genes: moaA (C0216_22400, A0A344U4L5)
  GTP + AH2 + S-adenosyl-L-methionine = (8S)-3',8-cyclo-7,8-dihydroguanosine 5'-triphosphate + 5'-deoxyadenosine + L-methionine + A + H(+) [RHEA:49576]
Member: cyclic pyranopterin monophosphate synthase (EC 4.6.1.17). Genes: moaC (C0216_27730, A0A344U752)
  (8S)-3',8-cyclo-7,8-dihydroguanosine 5'-triphosphate = cyclic pyranopterin phosphate + diphosphate [RHEA:49580]
Other members. Genes: C0216_27725 (A0A344UA82)

Pathway: molybdopterin biosynthesis (cofactor biosynthesis) in Streptomyces globosus.
